L-isoleucine biosynthesis in Micromonospora zingiberis

Class: Amino-acid biosynthesis. Proteins placed by automatic annotation (unreviewed entries).

Sub-pathway: 2-oxobutanoate from pyruvate
Step 1 of 3: (R)-citramalate synthase (EC 2.3.3.21). Genes: E0H26_19070 (A0A4V6N391)
  pyruvate + acetyl-CoA + H2O = (3R)-citramalate + CoA + H(+) [RHEA:19045]

Sub-pathway: L-isoleucine from 2-oxobutanoate
Step 1 of 4: acetolactate synthase (EC 2.2.1.6). Genes: ilvN (E0H26_19115, A0A4R0GEA5), E0H26_19120 (A0A4V2LW90)
  2 pyruvate + H(+) = (2S)-2-acetolactate + CO2 [RHEA:25249]
Step 2 of 4: ketol-acid reductoisomerase (NADP(+)) (EC 1.1.1.86); ketol-acid reductoisomerase [NAD(P)(+)] (EC 1.1.1.383). Genes: ilvC (E0H26_19110, A0A4R0GH51)
  (2R)-2,3-dihydroxy-3-methylbutanoate + NADP(+) = (2S)-2-acetolactate + NADPH + H(+) [RHEA:22068]
  (2R,3R)-2,3-dihydroxy-3-methylpentanoate + NADP(+) = (S)-2-ethyl-2-hydroxy-3-oxobutanoate + NADPH + H(+) [RHEA:13493]
Step 3 of 4: dihydroxy-acid dehydratase (EC 4.2.1.9). Genes: ilvD (E0H26_19130, A0A4R0GG33)
  (2R,3R)-2,3-dihydroxy-3-methylpentanoate = (S)-3-methyl-2-oxopentanoate + H2O [RHEA:27694]
  (2R)-2,3-dihydroxy-3-methylbutanoate = 3-methyl-2-oxobutanoate + H2O [RHEA:24809]
Step 4 of 4: branched-chain-amino-acid transaminase (EC 2.6.1.42). Genes: E0H26_19085 (A0A4R0GJJ1)
  L-isoleucine + 2-oxoglutarate = (S)-3-methyl-2-oxopentanoate + L-glutamate [RHEA:24801]
  L-leucine + 2-oxoglutarate = 4-methyl-2-oxopentanoate + L-glutamate [RHEA:18321]
  L-valine + 2-oxoglutarate = 3-methyl-2-oxobutanoate + L-glutamate [RHEA:24813]
